# Coenzyme metabolism > thiamine pyrophosphate biosynthesis

Organism: Dioscorea dumetorum
Source: MapMan bin assignment (PLAZA 5.0)

Coenzyme metabolism > thiamine pyrophosphate biosynthesis > hydroxymethylpyrimidine diphosphate biosynthesis (5):
- DDU042G0001
- DDU059G0252
- DDU088G0043
- DDU556G1371
- DDU689G0310

Coenzyme metabolism > thiamine pyrophosphate biosynthesis > thiazole biosynthesis (2):
- DDU693G0909
- DDU689G0114

Coenzyme metabolism > thiamine pyrophosphate biosynthesis > thiamine diphosphokinase (1):
DDU256G0266

Identifier: 7.2
Parent bin: Coenzyme metabolism
Child terms with annotated genes: Coenzyme metabolism > thiamine pyrophosphate biosynthesis > hydroxymethylpyrimidine diphosphate biosynthesis (5); Coenzyme metabolism > thiamine pyrophosphate biosynthesis > thiazole biosynthesis (2); Coenzyme metabolism > thiamine pyrophosphate biosynthesis > thiamine diphosphokinase (1)
